Nitrogen metabolism - Salmo salar (Atlantic salmon)
KEGG pathway sasa00910
Organism: Salmo salar (Atlantic salmon) (Eukaryotes > Animals > Fishes > other Teleostei)
Projected from a reference pathway through KEGG orthologs, so not all of it need apply to this organism.
Class: Metabolism > Energy metabolism

Reactions
  Ammonia => Carbamoyl phosphate. 2 ATP + Ammonia + CO2 + H2O <=> 2 ADP + Orthophosphate + Carbamoyl phosphate (R00149, EC 6.3.4.16). Catalysed by carbamoyl-phosphate synthase (ammonia): cps1 (106586447).
  Ammonia => L-Glutamine. ATP + L-Glutamate + Ammonia <=> ADP + Orthophosphate + L-Glutamine (R00253, EC 6.3.1.2). Catalysed by glutamine synthetase: glna (100196183), 106560331, 106565542, 106569199, 106584177.
  L-Glutamate <=> Ammonia. L-Glutamate + NAD+ + H2O <=> 2-Oxoglutarate + Ammonia + NADH + H+ (R00243, EC 1.4.1.3). Catalysed by glutamate dehydrogenase (NAD(P)+): glud1 (100136402), gdh1 (100136404), gdh2 (100136533), DHE3 (106599099), 106606089.
  L-Glutamate <=> Ammonia. L-Glutamate + NADP+ + H2O <=> 2-Oxoglutarate + Ammonia + NADPH + H+ (R00248, EC 1.4.1.3). Catalysed by glutamate dehydrogenase (NAD(P)+): glud1, gdh1, gdh2, DHE3, 106606089.
  CO2 => HCO3-. HCO3- + H+ <=> CO2 + H2O (R10092, EC 4.2.1.1). Catalysed by carbonic anhydrase: ca5a (106560932), 106561977, car15 (106565810), 106566382, 106568872, ca9 (106571618), ca6 (106572895), CAH5B (106573636), 106575022, ca12 (106584842), ca7 (106587277), 106599582, 106605785; carbonic anhydrase 2: cahz (100195268), 106590208, 106599341; carbonic anhydrase 4: cah12 (100195656), 106569481, 106569486, 106569487, 106581086, 106600721, ca4a (106603953), 106612801.
